Phaeobacter inhibens P54
========================

Carbohydrate-active enzymes of this genome, by CAZy family (locus or protein name [GenBank protein]).
Taxonomy ID: 221822
Lineage: cellular organisms; Bacteria; Pseudomonadati; Pseudomonadota; Alphaproteobacteria; Rhodobacterales; Roseobacteraceae; Phaeobacter
Glycoside Hydrolases (GH) in 27 proteins; GlycosylTransferases (GT) in 55 proteins; Carbohydrate Esterases (CE) in 4 proteins; Carbohydrate-Binding Modules (CBM) in 4 proteins

GH1
  PhaeoP54_00749 (BglA) [AUQ69666.1]
GH3
  PhaeoP54_01092 [AUQ69996.1]
GH13
  PhaeoP54_00754 (AglA) [AUQ69671.1]
GH16
  PhaeoP54_03593 [AUQ72426.1]
GH18+CE4+GT2
  PhaeoP54_00140 [AUQ69067.1]
GH23
  PhaeoP54_03986 [AUQ72818.1]
  PhaeoP54_03867 [AUQ72699.1]
  PhaeoP54_03862 [AUQ72694.1]
  PhaeoP54_03991 [AUQ72823.1]
  PhaeoP54_01393 [AUQ70289.1]
  PhaeoP54_01799 [AUQ70687.1]
  PhaeoP54_02791 [AUQ71648.1]
  PhaeoP54_00589 [AUQ69508.1]
GH25
  PhaeoP54_02890 [AUQ71746.1]
GH36
  PhaeoP54_00703 (RafA) [AUQ69621.1]
GH42
  PhaeoP54_00697 (BgaB) [AUQ69615.1]
GH102
  PhaeoP54_03458 [AUQ72295.1]
GH103
  PhaeoP54_03667 [AUQ72500.1]
  PhaeoP54_03655 [AUQ72488.1]
  PhaeoP54_03115 [AUQ71965.1]
  PhaeoP54_03584 [AUQ72417.1]
  PhaeoP54_01230 [AUQ70130.1]
GH108
  PhaeoP54_01687 [AUQ70577.1]
GH186
  PhaeoP54_01211 (MdoG) [AUQ70111.1]
GH188
  PhaeoP54_01286 [AUQ70185.1]
GHnc
  PhaeoP54_03268 [AUQ72109.1]
  PhaeoP54_03508 [AUQ72344.1]
GT1
  PhaeoP54_00407 [AUQ69329.1]
  PhaeoP54_00411 [AUQ69333.1]
GT2
  PhaeoP54_03600 [AUQ72433.1]
  PhaeoP54_03596 [AUQ72429.1]
  PhaeoP54_04045 [AUQ72877.1]
  PhaeoP54_03595 [AUQ72428.1]
  PhaeoP54_03601 [AUQ72434.1]
  PhaeoP54_04039 [AUQ72871.1]
  PhaeoP54_00637 [AUQ69556.1]
  PhaeoP54_00511 [AUQ69430.1]
  PhaeoP54_00501 [AUQ69420.1]
  PhaeoP54_00506 [AUQ69425.1]
  PhaeoP54_01210 (MdoH) [AUQ70110.1]
  PhaeoP54_00510 [AUQ69429.1]
  PhaeoP54_00479 [AUQ69398.1]
  PhaeoP54_01635 [AUQ70527.1]
  PhaeoP54_00200 [AUQ69125.1]
  PhaeoP54_02687 [AUQ71550.1]
GT4
  PhaeoP54_04046 [AUQ72878.1]
  PhaeoP54_04075 [AUQ72906.1]
  PhaeoP54_00500 [AUQ69419.1]
  PhaeoP54_00410 (WcaL) [AUQ69332.1]
  PhaeoP54_00988 (LpcC) [AUQ69893.1]
  PhaeoP54_00409 (fragment) [AUQ69331.1]
GT11
  PhaeoP54_03242 [AUQ72083.1]
GT14
  PhaeoP54_03532 [AUQ72368.1]
  PhaeoP54_02847 [AUQ71704.1]
GT19
  PhaeoP54_01413 (LpxB) [AUQ70309.1]
GT25
  PhaeoP54_03237 [AUQ72078.1]
GT26
  PhaeoP54_00509 (fragment) [AUQ69428.1]
GT28
  PhaeoP54_00931 (MurG) [AUQ69836.1]
GT30
  PhaeoP54_03287 [AUQ72128.1]
  PhaeoP54_00989 (WaaA) [AUQ69894.1]
GT32+GTnc
  PhaeoP54_02210 [AUQ71085.1]
GT41
  PhaeoP54_01532 [AUQ70427.1]
  PhaeoP54_01727 [AUQ70615.1]
  PhaeoP54_03061 [AUQ71912.1]
GT51
  PhaeoP54_02320 [AUQ71194.1]
  PhaeoP54_02834 [AUQ71691.1]
  PhaeoP54_00082 [AUQ69009.1]
  PhaeoP54_01939 (MrcA) [AUQ70824.1]
  PhaeoP54_03549 [AUQ72383.1]
GT107+GT107
  PhaeoP54_00858 (KpsC) [AUQ69769.1]
GT119
  PhaeoP54_02553 (MrdB) [AUQ71419.1]
  PhaeoP54_00930 (FtsW) [AUQ69835.1]
GTnc
  PhaeoP54_03602 (ExoL) [AUQ72435.1]
  PhaeoP54_03771 [AUQ72603.1]
  PhaeoP54_02211 [AUQ71086.1]
  PhaeoP54_01067 [AUQ69972.1]
  PhaeoP54_03382 [AUQ72219.1]
  PhaeoP54_02366 [AUQ71240.1]
  PhaeoP54_03531 [AUQ72367.1]
  PhaeoP54_01158 [AUQ70058.1]
CE4
  PhaeoP54_00518 [AUQ69437.1]
CE9
  PhaeoP54_02690 (NagA) [AUQ71553.1]
CE11
  PhaeoP54_00940 (LpxC) [AUQ69845.1]
CBM50
  PhaeoP54_01841 [AUQ70728.1]
  PhaeoP54_00030 [AUQ68963.1]
  PhaeoP54_00029 [AUQ68962.1]
CBM50+CBM50
  PhaeoP54_01047 [AUQ69952.1]